Pentose and glucuronate interconversions - Polistes fuscatus (common paper wasp)
KEGG pathway pfuc00040
Organism: Polistes fuscatus (common paper wasp) (Eukaryotes > Animals > Insects > Hymenoptera)
The steps and any description are KEGG's general ones. This genome's genes are matched to them by orthology.
Class: Metabolism > Carbohydrate metabolism

## Glucuronate pathway (uronate pathway) (module M00014, complete in this genome)
1. UDP-glucose <=> UDP-glucuronate. UDP-glucose + H2O + 2 NAD+ <=> UDP-glucuronate + 2 NADH + 2 H+ (R00286, EC 1.1.1.22). Catalysed by UDPglucose 6-dehydrogenase: sgl (122515760).
2. UDP-glucuronate <=> beta-D-Glucuronoside. UDP-glucuronate + ROH <=> UDP + beta-D-Glucuronoside (R01383, EC 2.4.1.17). Catalysed by glucuronosyltransferase: 122514786, 122515285, 122516051, 122516053, 122516186, 122523438, 122524942, 122525934.
3. beta-D-Glucuronoside => D-Glucuronate. H2O + beta-D-Glucuronoside <=> D-Glucuronate + Alcohol (R01478, EC 3.2.1.31). Catalysed by beta-glucuronidase: 122513339.
4. D-Glucuronate <=> L-Gulonate. L-Gulonate + NADP+ <=> D-Glucuronate + NADPH + H+ (R01481, EC 1.1.1.2). Catalysed by alcohol dehydrogenase (NADP+): 122520193, 122523401.
5. L-Gulonate <=> 3-Dehydro-L-gulonate. L-Gulonate + NAD+ <=> 3-Dehydro-L-gulonate + NADH + H+ (R02640, EC 1.1.1.45). Catalysed by L-gulonate 3-dehydrogenase: Had1 (122516905).
6. 3-Dehydro-L-gulonate <=> L-Xylulose. Reaction R01905. No gene is listed for this step.
7. L-Xylulose <=> Xylitol. Xylitol + NADP+ <=> L-Xylulose + NADPH + H+ (R01904, EC 1.1.1.10). Catalysed by L-xylulose reductase: 122523613.
8. Xylitol <=> D-Xylulose. Xylitol + NAD+ <=> D-Xylulose + NADH + H+ (R01896, EC 1.1.1.14). Catalysed by L-iditol 2-dehydrogenase: 122524109.
9. D-Xylulose <=> D-Xylulose 5-phosphate. ATP + D-Xylulose <=> ADP + D-Xylulose 5-phosphate (R01639, EC 2.7.1.17). Catalysed by xylulokinase: 122519412.

## Further reactions
- D-Glucose 1-phosphate => UDP-glucose. UTP + D-Glucose 1-phosphate <=> Diphosphate + UDP-glucose (R00289, EC 2.7.7.9). Catalysed by UTP--glucose-1-phosphate uridylyltransferase: UGP (122516955).
- Xylitol <=> D-Xylose. Xylitol + NADP+ <=> D-Xylose + NADPH + H+ (R01431, EC 1.1.1.21). Catalysed by aldehyde reductase: 122515108, 122515311.
- D-Xylose => D-Xylonolactone. D-Xylose + NADP+ <=> D-Xylonolactone + NADPH + H+ (R01430, EC 1.1.1.179). Catalysed by dihydrodiol dehydrogenase / D-xylose 1-dehydrogenase (NADP): 122519681.
- D-Ribulose 5-phosphate <=> D-Xylulose 5-phosphate (R01529, EC 5.1.3.1). Catalysed by ribulose-phosphate 3-epimerase: Rpe (122521474).
- D-Ribulose <=> D-Ribulose 5-phosphate. ATP + D-Ribulose <=> ADP + D-Ribulose 5-phosphate (R01526, EC 2.7.1.47). Catalysed by D-ribulokinase: 122522018.
- L-Arabitol <=> L-Arabinose. L-Arabitol + NAD+ <=> L-Arabinose + NADH + H+ (R01758, EC 1.1.1.21). Catalysed by aldehyde reductase: 122515108, 122515311.
- L-Arabitol <=> L-Arabinose. L-Arabitol + NADP+ <=> L-Arabinose + NADPH + H+ (R01759, EC 1.1.1.21). Catalysed by aldehyde reductase: 122515108, 122515311.

## Modules complete in this genome
- Glucuronate pathway (uronate pathway) (M00014)
